TUBA1B: predicted functional interactions
Reactome functional interaction network. Organism: Homo sapiens.

TUBA1B has a predicted functional interaction (classifier score) with ANLN (0.94), BUB1 (0.93), BUB1B (0.92), CDCA5 (0.89), CDCA8 (0.90), CKAP5 (0.91), CLASP1 (0.93), CLIP1 (0.89), EFTUD2 (0.91), INO80 (0.88), KATNAL1 (0.89), KIF11 (0.98), KIF14 (0.95), KIF18B (0.90), KIF2A (0.89), KIF2C (0.95), KIFC1 (0.91), MAD2L1 (0.90), MAP4 (0.88), MAP7 (0.88), MAPRE3 (0.92), MAPT (0.91), MCM2 (0.89), MTCL1 (0.88), NCAPD2 (0.88), NCAPG (0.96), NCAPH (0.92), PDS5A (0.93), PDS5B (0.89), PLK1 (0.92), PPP1R12A (0.92), PRC1 (0.97), PRPF40A (0.89), RACGAP1 (0.92), RAN (0.89), RHOA (0.93), RUVBL1 (0.95), SMC1A (0.93), SMC2 (0.96), SMC3 (0.93), SMC5 (0.89), SPDL1 (0.89), TPX2 (0.96), TUBA1A (0.99), TUBA1C (0.94), TUBA4A (0.98), TUBB (0.98), TUBB8 (0.95), TUBG1 (0.89), TUBG2 (0.88), TUBGCP2 (0.96), VBP1 (0.89), VDAC1 (0.88), WDHD1 (0.93).